Secondary bile acid biosynthesis - Aliarcobacter butzleri RM4018
KEGG pathway abu00121
Organism: Aliarcobacter butzleri RM4018 (Prokaryotes > Bacteria > Campylobacterota > Aliarcobacter)
Derived from the reference map by orthology, which does not show that the pathway is active here.
Class: Metabolism > Lipid metabolism

Genes:
  Abu_0873: oxidoreductase, short chain dehydrogenase\/reductase family [K00076; EC 1.1.1.159]
